Organism: Ceratophyllum demersum
Source: MapMan bin assignment (PLAZA 5.0)

Genes assigned to this bin (3):
- CDE02G3981
- CDE05G0700
- CDE08G1325

MapMan bin: Protein biosynthesis > organelle machinery > translation elongation > elongation factor (EF-Ts)
Identifier: 17.7.4.2
Parent bin: Protein biosynthesis > organelle machinery > translation elongation
